Threonine degradation

Organism: Populus trichocarpa
Source: Plant Reactome R-PTI-1119271; GO: L-threonine catabolic process (GO:0006567)

Inferred computationally, by protein orthology, from the curated rice pathway; names of forms and residue numbers follow that pathway's proteins.

Parent pathway: Amino acid catabolism

Steps (the source gives no order):

Step 1. Methylglyoxal formation from amino acetone
aminoacetone [cytosol] + H2O + O2 [cytosol] -> NH3 [cytosol] + H2O2 [cytosol] + MGXL [cytosol]
Catalyst: Homologues of Amine oxidase [cytosol], primary methylamine oxidase activity (EC 1.4.3.21)
Where:
  MGXL = methylglyoxal
  Homologues of Amine oxidase = any of LOC7474214, LOC7474212, LOC7473402

Step 2. Threonine to glycine formation
L-Thr -> Gly + CH3CHO
Takes place in: cytosol
Catalyst: Homologues of Threonine aldolase, L-allo-threonine aldolase activity (EC 4.1.2.49)
Where:
  L-Thr = L-threonine zwitterion
  Gly = glycine zwitterion
  CH3CHO = acetaldehyde
  Homologues of Threonine aldolase = any of LOC7487703, LOC7487180

Members (5): LOC7473402, LOC7474212, LOC7474214, LOC7487180, LOC7487703